Carbohydrate-active enzymes of one genome, by CAZy family (JGI protein ids).
Glycoside Hydrolases (GH) in 509 proteins; GlycosylTransferases (GT) in 210 proteins; Polysaccharide Lyases (PL) in 30 proteins; Carbohydrate Esterases (CE) in 44 proteins; Auxiliary Activitys (AA) in 114 proteins; Carbohydrate-Binding Modules (CBM) in 120 proteins

GH1 (6): 25659; 4719; 291; 22429; 21240; 14154
GH2 (19): 18417; 15853; 3127; 12717; 15859; 15858; 19563; 15855; 15857; 24431; 12732; 15854; 15851; 15852; 8653; 7341; 3534; 15856; 16610
GH3 (49): 3032; 12667; 7665; 7597; 13765; 21202; 3456; 7289; 19868; 3031; 21245; 8305; 3455; 6127; 19085; 25278; 24465; 18790; 25807; 12300; 12913; 25805; 25803; 8265; 6839; 25802; 16026; 22419; 8306; 7315; 25806; 12914; 8035; 25258; 24180; 3377; 25279; 13764; 7002; 22700; 144; 25897; 25804; 6128; 6782; 13766; 16032; 21926; 21269
GH5 (20): 22076; 24709; 18354; 24420; 25683; 22465; 20132; 25230; 24507; 21839; 21634; 8532; 15861; 22187; 19291; 12734; 10863; 369; 8373; 1892
GH5+CBM1 (1): 22610
GH7 (2): 7855; 24698
GH7+CBM1 (1): 1768
GH10 (4): 21986; 8183; 16447; 16453
GH10+CBM1 (1): 16990
GH11 (4): 10003; 10004; 7578; 9016
GH12 (6): 16429; 11806; 16305; 10495; 3546; 10494
GH13 (13): 8357; 16799; 9141; 8356; 1110; 7454; 6989; 1109; 11935; 19623; 16206; 7456; 7455
GH13+GH133 (2): 3992; 3993
GH15 (2): 1399; 1400
GH15+CBM20 (2): 22030; 10952
GH16 (41): 14592; 13045; 11307; 26159; 20540; 18852; 6222; 22638; 12056; 3351; 11305; 14533; 3863; 22639; 13892; 11306; 8429; 16222; 10308; 21834; 14532; 5685; 19024; 7412; 24269; 12390; 4932; 21705; 18254; 13422; 12188; 7410; 7411; 14534; 14535; 10342; 26294; 11304; 12051; 3369; 10341
GH17 (10): 5835; 26296; 5833; 10597; 8902; 8903; 23784; 5834; 1082; 23785
GH18 (22): 2717; 15719; 20651; 11594; 8540; 21428; 26546; 26548; 2718; 21088; 22714; 24243; 26547; 16357; 1391; 6499; 1392; 5032; 26545; 7648; 10470; 26519
GH18+CBM18 (3): 19001; 19000; 21318
GH20 (7): 78; 1028; 79; 1026; 1027; 21107; 6852
GH24 (4): 8310; 16204; 7257; 4674
GH27 (4): 9552; 9550; 24399; 9551
GH27+CBM35 (2): 25516; 16551
GH27+CBMnc (1): 22455
GH28 (13): 8519; 22510; 13531; 5755; 15816; 11981; 8733; 16665; 12874; 21799; 21757; 16664; 22511
GH29 (2): 13256; 22292
GH30 (3): 21617; 25636; 21694
GH31 (12): 6871; 22713; 15906; 11589; 25259; 5993; 24381; 16089; 24833; 26259; 19459; 6870
GH32 (11): 10290; 16245; 19368; 8202; 8703; 25296; 12530; 12534; 9537; 16247; 7067
GH32+CBM38 (1): 7066
GH33 (2): 4675; 9276
GH35 (11): 8176; 16425; 7324; 19066; 6851; 19498; 8175; 19473; 16571; 16436; 7092
GH36 (7): 3583; 2522; 2525; 2524; 2523; 155; 9269
GH37 (5): 17993; 17992; 17994; 13428; 20086
GH38 (1): 14446
GH39 (4): 16091; 9368; 12217; 8949
GH43 (18): 12733; 8497; 7785; 18378; 21695; 5628; 16036; 3736; 3738; 7091; 5541; 15343; 9596; 21873; 19499; 5629; 16035; 3737
GH43+CBM35 (2): 11852; 22007
GH43+CBM6 (1): 12346
GH43+CBM91 (15): 13552; 8186; 17; 17123; 6840; 7589; 21244; 6853; 21122; 21246; 8738; 24394; 10078; 6841; 12347
GH43+CBMnc (2): 7290; 22964
GH43+GH43 (1): 19409
GH45+CBM1 (2): 18853; 18854
GH47 (12): 9817; 1679; 25784; 17914; 261; 2824; 2957; 10893; 1680; 7041; 7090; 10892
GH49 (1): 15900
GH51 (3): 13541; 15807; 21666
GH53 (2): 16437; 21159
GH54+CBM42 (1): 8381
GH55 (4): 26452; 13804; 13802; 13803
GH62 (1): 15913
GH63 (2): 11058; 11057
GH64 (4): 20539; 13180; 18950; 24202
GH65+CBMnc (1): 21771
GH67 (3): 16726; 21619; 7572
GH71 (2): 3602; 7634
GH71+CBM24+CBM24 (1): 16090
GH71+CBM24+CBM24+CBM24 (1): 21629
GH72 (2): 17597; 11476
GH72+CBM43 (6): 9619; 9616; 9617; 9620; 9621; 9618
GH74 (1): 22514
GH75 (3): 24708; 5680; 6641
GH76 (14): 3878; 22958; 23794; 23115; 17026; 7852; 4945; 22959; 7851; 14885; 9233; 4944; 17027; 7427
GH78 (18): 1549; 16030; 9182; 7003; 19385; 8263; 12315; 22509; 16065; 8191; 16925; 12310; 52; 6850; 4722; 16703; 46; 21398
GH79 (5): 24375; 19233; 19386; 7064; 6193
GH81 (3): 24857; 24858; 24856
GH88 (3): 24395; 5282; 12378
GH93 (6): 19471; 21201; 16047; 7613; 16569; 7775
GH95 (2): 25661; 12885
GH105 (4): 3378; 8963; 12340; 5742
GH106 (2): 21418; 12465
GH114 (3): 850; 22460; 18016
GH115 (3): 8235; 19635; 5836
GH125 (4): 25310; 6683; 24669; 6682
GH127 (2): 8946; 814
GH128 (7): 21703; 2400; 21702; 21704; 9349; 6661; 22784
GH132 (2): 852; 4431
GH134 (2): 19076; 19077
GH139 (1): 10251
GH142 (1): 16441
GH146 (1): 7814
GH152 (1): 4976
GH154 (4): 12379; 11072; 11071; 5284
GH162 (1): 22433
GH172 (1): 12536
GHnc (11): 22480; 3527; 17576; 17577; 19405; 16031; 5436; 17575; 5634; 2424; 3158
GT1 (27): 22860; 3622; 24474; 10140; 22340; 22859; 5563; 5562; 7294; 23489; 10139; 16455; 17854; 5564; 22858; 21036; 2683; 24353; 19347; 17853; 20308; 12915; 532; 326; 12314; 5970; 3524
GT2 (35): 12057; 1051; 18485; 17142; 8049; 18484; 9970; 17144; 17143; 6501; 1049; 17141; 1052; 12719; 4229; 9969; 2899; 6264; 9184; 9940; 17140; 8509; 9972; 13663; 3511; 1050; 17518; 10493; 21832; 6265; 10492; 9973; 24436; 17520; 17519
GT3 (2): 14426; 14427
GT4 (16): 23267; 21765; 23261; 11934; 21766; 23268; 23262; 23266; 23264; 23265; 23263; 20913; 341; 21764; 6645; 2736
GT8 (11): 17204; 9804; 25540; 21084; 9805; 21109; 16003; 15538; 8643; 8241; 8240
GT15 (4): 15498; 23687; 4064; 18315
GT17 (3): 19846; 22960; 20083
GT20 (11): 4575; 11452; 11451; 4573; 10563; 11448; 4574; 10565; 11449; 11450; 10564
GT21 (1): 11617
GT22 (12): 20247; 14655; 20249; 14654; 4162; 20252; 20251; 1115; 4163; 14656; 20250; 20248
GT24 (1): 10592
GT31 (4): 12001; 12000; 4556; 9186
GT32 (6): 18367; 8220; 23081; 26418; 5424; 8401
GT33 (1): 23818
GT34 (5): 14590; 23375; 14591; 23376; 14589
GT35 (2): 23857; 23858
GT39 (4): 1695; 525; 1694; 5522
GT41 (5): 9861; 9862; 9859; 9860; 9858
GT48 (1): 10602
GT50 (1): 26342
GT57 (2): 20106; 18714
GT58 (1): 4072
GT59 (2): 4053; 4055
GT62 (8): 6718; 14498; 6717; 17573; 14499; 17572; 14497; 6716
GT64 (2): 13008; 23383
GT66 (1): 2125
GT69 (8): 5323; 6316; 1699; 1697; 1698; 12592; 1696; 21555
GT71 (3): 7868; 8086; 25824
GT76 (1): 26213
GT90 (8): 750; 3418; 21133; 24547; 749; 17331; 24546; 14179
GTnc (22): 8171; 7532; 13046; 22636; 26325; 4931; 21700; 21697; 5687; 11645; 13567; 21698; 19505; 21045; 2250; 22637; 21046; 9021; 21701; 21699; 21970; 17863
PL1 (11): 3547; 7087; 10208; 397; 25682; 26293; 22434; 26157; 23325; 5908; 13526
PL1+CBM1 (1): 22334
PL3 (7): 25753; 7928; 7428; 22625; 17761; 7086; 18973
PL4 (4): 11309; 22548; 11310; 1627
PL9 (2): 8006; 22022
PL11 (1): 24374
PL26 (1): 7777
PL42 (3): 10207; 22289; 22288
CE1 (4): 25651; 21164; 5599; 21744
CE1+CBM1 (1): 21649
CE2 (1): 10150
CE4 (7): 2050; 12721; 5737; 7035; 19996; 5738; 12723
CE5 (13): 3058; 7765; 12949; 6017; 16722; 16760; 21729; 16596; 3057; 18863; 6364; 22513; 462
CE8 (3): 8732; 8030; 15783
CE8+CE8+CE8+CE8 (1): 23319
CE9 (3): 25275; 25276; 25277
CE12 (4): 3432; 25758; 22275; 5840
CE16 (3): 7585; 18996; 22185
CEnc (1): 26002
AA1 (28): 23810; 5904; 5905; 24607; 17010; 15907; 5663; 22203; 22468; 26267; 12202; 3632; 20740; 20738; 9416; 24606; 9417; 11132; 20737; 19519; 19518; 20739; 6872; 22517; 8415; 10323; 21911; 19517
AA2 (4): 18562; 1090; 22184; 18561
AA3 (32): 16189; 16095; 3329; 5804; 19349; 5811; 10250; 11577; 19157; 22375; 6009; 24385; 7901; 12892; 7561; 15779; 25287; 16309; 7392; 7391; 22542; 16183; 12966; 6040; 20027; 3328; 15979; 23201; 23629; 3261; 20028; 16583
AA4 (5): 9136; 3469; 22512; 5794; 5793
AA5 (2): 22640; 19582
AA6 (1): 766
AA7 (3): 21213; 23279; 5272
AA8 (1): 9391
AA8+AA3 (2): 7383; 25759
AA8+AA3+CBM1 (1): 16101
AA9 (13): 18513; 7568; 7140; 11323; 21762; 25731; 16335; 10195; 4236; 3689; 7503; 21985; 10046
AA9+CBM1 (2): 8364; 10525
AA11 (4): 2779; 11367; 13399; 18909
AA12 (4): 26193; 16619; 26192; 22689
AA13 (1): 9348
AA13+CBM20 (1): 9144
AA14 (1): 6243
AA16 (2): 13603; 13604
CBM1 (2): 21673; 16824
CBM1+GH10 (1): 22211
CBM1+GH5 (1): 8414
CBM1+GH6 (1): 7573
CBM12+CBM12 (1): 16643
CBM13 (1): 7007
CBM18+CBM18+CBM18 (1): 15937
CBM18+CBM18+CBM18+CBM18+CBM18+CBM18+CBM18+CBM18+CBM18+CBM18 (1): 5750
CBM18+CBM18+GH18 (5): 21; 5825; 5824; 26619; 5751
CBM18+CE4+CBM18+CBM18 (3): 6502; 11809; 13664
CBM18+GH16 (1): 18255
CBM18+GH18 (2): 19450; 15938
CBM21 (12): 13582; 13579; 13576; 13578; 7261; 25599; 13581; 4795; 13580; 25597; 25600; 13577
CBM21+GH13 (1): 9140
CBM32+AA5 (4): 8651; 3227; 6126; 7262
CBM38+GH32 (1): 12531
CBM48 (4): 15553; 18009; 18010; 18011
CBM48+GH13 (2): 23554; 23555
CBM50 (8): 6078; 6956; 16143; 9900; 16311; 16093; 10441; 22495
CBM50+CBM18+GH18 (1): 4606
CBM50+CBM50 (4): 25872; 25845; 5826; 26618
CBM50+CBM50+CBM18+GH18 (1): 15875
CBM50+CBM50+CBM50 (4): 19449; 4608; 26620; 19447
CBM50+CBM50+CBM50+CBM50 (1): 5827
CBM63 (3): 21054; 6322; 13554
CBMnc (2): 21147; 15554

The entry described above is Fusarium oxysporum f. sp. melonis (FoMelon) NRRL 26406 (Fusoxmel1).